Organism: Haematospirillum jordaniae H5569, genome GCF_001611975.1 (Alphaproteobacteria); 7 of 12 orthologous groups of one pathway present.

- ribA, GTP cyclohydrolase II (COG0807; EC 3.5.4.25): AY555_RS03495 (WP_066133517.1, 381 aa), AY555_RS08175 (WP_066135484.1, 374 aa)
  GTP + 4 H2O = 2,5-diamino-6-hydroxy-4-(5-phosphoribosylamino)-pyrimidine + formate + 2 phosphate + 3 H(+)
- RibD1, Diaminohydroxyphosphoribosylaminopyrimidine deaminase (COG0117; EC 3.5.4.26): AY555_RS08165 (WP_245176911.1, 384 aa)
  2,5-diamino-6-hydroxy-4-(5-phosphoribosylamino)-pyrimidine + H2O + H(+) = 5-amino-6-(5-phospho-D-ribosylamino)uracil + NH4(+)
- RibD2, 5-amino-6-(5-phosphoribosylamino)uracil reductase (COG1985; EC 1.1.1.193): AY555_RS08165 (WP_245176911.1, 384 aa)
  5-amino-6-(5-phospho-D-ribitylamino)uracil + NADP(+) = 5-amino-6-(5-phospho-D-ribosylamino)uracil + NADPH + H(+)
- RibB, 3,4-dihydroxy-2-butanone 4-phosphate synthase (COG0108; EC 4.1.99.12): AY555_RS08175 (WP_066135484.1, 374 aa)
  D-ribulose 5-phosphate = (2S)-2-hydroxy-3-oxobutyl phosphate + formate + H(+)
- RibE, 6,7-dimethyl-8-ribityllumazine synthase (COG0054; EC 2.5.1.78): AY555_RS08180 (WP_066136816.1, 152 aa)
  (2S)-2-hydroxy-3-oxobutyl phosphate + 5-amino-6-(D-ribitylamino)uracil = 6,7-dimethyl-8-(1-D-ribityl)lumazine + phosphate + 2 H2O + H(+)
- RibC, Riboflavin synthase (COG0307; EC 2.5.1.9): AY555_RS08170 (WP_066135482.1, 197 aa)
  2 6,7-dimethyl-8-(1-D-ribityl)lumazine + H(+) = 5-amino-6-(D-ribitylamino)uracil + riboflavin
- RibF1, FAD synthase (COG0196; EC 2.7.7.2): AY555_RS05340 (WP_066134378.1, 319 aa)
  FMN + ATP + H(+) = FAD + diphosphate
Not found in this genome: gch3 (COG2429), ArfB (COG1402), RibCA (COG1731), RifK (COG1339), RibL (COG0615)

Pathway or system: Riboflavin/FAD biosynthesis.
